Cellular respiration > glycolysis > cytosolic glycolysis > phosphoglycerate kinase
Oryza sativa Kitaake, MapMan bin assignment (PLAZA 5.0)

Identifier: 2.1.1.5
Parent bin: Cellular respiration > glycolysis > cytosolic glycolysis

Genes assigned to this bin (2):
- OsKitaake02g055100
- OsKitaake06g247100
